MapMan bin: DNA damage response > homologous recombination repair (HR) > Smc5-Smc6 complex > NSE1-NSE3-NSE4 subcomplex > Kleisin-like bridging component NSE4
Species: Spirodela polyrhiza
Database: MapMan bin assignment (PLAZA 5.0)
Identifier: 14.3.6.2.1
Parent bin: DNA damage response > homologous recombination repair (HR) > Smc5-Smc6 complex > NSE1-NSE3-NSE4 subcomplex

Genes assigned to this bin (1):
- Spipo10G0020300
